A KEGG organism pathway
Organism: Candidatus Blochmanniella floridana (Prokaryotes > Bacteria > Enterobacteria > Blochmanniella)
The steps and any description are KEGG's general ones. This genome's genes are matched to them by orthology.

[Genes]
* cysE (Bfl603): serine acetyltransferase [K00640; EC 2.3.1.30]

The pathway described above: Exopolysaccharide biosynthesis - Candidatus Blochmanniella floridana
KEGG pathway bfl00543
Class: Metabolism > Glycan biosynthesis and metabolism
